Phenylalanine, tyrosine and tryptophan biosynthesis in Blautia intestinalis
Subsystem of 2763028.3 (emmamglass/ProbioticsAndWomensHealth), a genome-scale metabolic model of Blautia intestinalis. It holds 22 reactions and 29 genes.
The model file names no subsystems; reactions are grouped by the subsystem or pathway that their identifiers have in BiGG, VMH, KEGG or MetaCyc, so a group may be only a fragment of its pathway.
Identifiers like daq:DAQ1742_03659 are KEGG genes, often of other species, which seem to stand in for this genome's matching genes.

- Pretyrosine + H+ → L-Phenylalanine + H2O + CO2 in the cytosol. L-Arogenate hydro-lyase (decarboxylating) (EC 4.2.1.51, 4.2.1.91), encoded by daq:DAQ1742_03659 or rob:CK5_29950 or vow:A9237_17550 or dze:Dd1591_0706 or alq:C7Y71_000395.
- Shikimate + NAD ⇌ 3-Dehydroshikimate + NADH + H+ in the cytosol. shikimate:NAD+ 3-oxidoreductase (EC 1.1.1.-, 1.1.1.282), encoded by rob:CK5_17130 or rob:CK5_17110.
- NADP + Shikimate ⇌ NADPH + H+ + 3-Dehydroshikimate in the cytosol. Shikimate 5-Dehydrogenase (EC 1.1.1.25, 1.1.1.282), encoded by rob:CK5_17130 or psab:PSAB_03830 or ptp:RCA23_c30470 or rob:CK5_17110.
- 5-Dehydroquinate ⇌ H2O + 3-Dehydroshikimate in the cytosol. 3-DEHYDROQUINATE-DEHYDRATASE-RXN (EC 4.2.1.10), encoded by rob:CK5_17060.
- Quinate + NADP ⇌ 5-Dehydroquinate + NADPH + H+ in the cytosol. L-quinate:NADP+ 3-oxidoreductase (EC 1.1.1.282), encoded by rob:CK5_17130 or rob:CK5_17110.
- Quinate + NAD ⇌ 5-Dehydroquinate + NADH + H+ in the cytosol. L-Quinate:Nad+ 3-Oxidoreductase (EC 1.1.1.24, 1.1.1.282), encoded by rob:CK5_17130 or rob:CK5_17110.
- H2O + Phosphoenolpyruvate + D-Erythrose4-phosphate → DAHP + Phosphate in the cytosol. Dahpsyn-Rxn.N (EC 2.5.1.54, 4.1.2.15), encoded by rob:CK5_07000 or rob:CK5_34950.
- DAHP → Phosphate + 5-Dehydroquinate in the cytosol. 3-Dehydroquinate-Synthase-Rxn.D (EC 4.2.3.4), encoded by rob:CK5_26580.
- ATP + Shikimate ⇌ ADP + H+ + 3-phosphoshikimate in the cytosol. ATP:shikimate 3-phosphotransferase (EC 2.7.1.71), encoded by rob:CK5_16930 or rob:CK5_11100 or rob:CK5_23310.
- Phosphoenolpyruvate + 3-phosphoshikimate → 5-O--1-Carboxyvinyl-3-phosphoshikimate + Phosphate in the cytosol. 3-Phosphoshikimate 1-Carboxyvinyltransferase (EC 2.5.1.19), encoded by rob:CK5_25290.
- 5-O--1-Carboxyvinyl-3-phosphoshikimate → Phosphate + Chorismate in the cytosol. Chorismate Synthase (EC 4.2.3.5), encoded by rob:CK5_24670.
- Chorismate + L-Glutamine → Pyruvate + Anthranilate + L-Glutamate + H+ in the cytosol. ANS (EC 4.1.3.27), encoded by blab:EYS05_02170.
- Anthranilate + PRPP → PPi + H+ + N-5-phosphoribosyl-anthranilate in the cytosol. ANPRT (EC 2.4.2.18), encoded by daa:AKL17_1428.
- N-5-phosphoribosyl-anthranilate ⇌ 1-(2-carboxyphenylamino)-1-deoxyribulose 5-phosphate in the cytosol. Pra Isomerase (EC 5.3.1.24), encoded by rob:CK5_32660.
- 1-(2-carboxyphenylamino)-1-deoxyribulose 5-phosphate + H+ → Indoleglycerol phosphate + H2O + CO2 in the cytosol. 1-(2-Carboxyphenylamino)-1-deoxy-D-ribulose-5-phosphate (EC 4.1.1.48), encoded by rob:CK5_32650 or dey:HYN24_12705.
- Indoleglycerol phosphate ⇌ indol + Glyceraldehyde3-phosphate in the cytosol. (1S,2R)-1-C-(Indol-3-Yl)Glycerol 3-Phosphate D-Glyceraldehyde-3-Phosphate-Lyase (EC 4.1.2.8, 4.2.1.20), encoded by rto:RTO_07710 or rob:CK5_32670.
- L-Serine + indol → L-Tryptophan + H2O in the cytosol. L-Serine hydro-lyase (adding indoleglycerol-phosphate) (EC 4.2.1.122, 4.2.1.20), encoded by rto:RTO_07710 or rob:CK5_32670.
- NH3 + Chorismate → H2O + Pyruvate + H+ + Anthranilate in the cytosol. Chorismate Pyruvate-Lyase (Amino-Accepting; Anthranilate-Forming) (EC 4.1.3.27), encoded by blab:EYS05_02170.
- Chorismate → Prephenate in the cytosol. Chorismate Mutase (EC 5.4.99.5), encoded by rob:CK5_29950 or jar:G7057_06415 or rob:CK5_15800.
- Prephenate + H+ → Phenylpyruvate + H2O + CO2 in the cytosol. Prephenate Dehydratase (EC 4.2.1.51, 4.2.1.91), encoded by daq:DAQ1742_03659 or rob:CK5_29950 or vow:A9237_17550 or dze:Dd1591_0706 or alq:C7Y71_000395.
- Oxaloacetate + Pretyrosine ⇌ L-Aspartate + Prephenate in the cytosol. L-arogenate:2-oxoglutarate aminotransferase (EC 2.6.1.57, 2.6.1.78), encoded by mdv:C5Q96_00430.
- NAD + Prephenate → NADH + CO2 + p-hydroxyphenylpyruvate in the cytosol. Prephenate Dehydrogenase (EC 1.3.1.12), encoded by rob:CK5_25300.